Organism: Pedococcus cremeus. Proteins placed by automatic annotation (unreviewed entries).

Member: trehalose-phosphatase (EC 3.1.3.12). Genes: SAMN05216199_2370 (A0A1H9VJF5)
  alpha,alpha-trehalose 6-phosphate + H2O = alpha,alpha-trehalose + phosphate [RHEA:23420]
Other members. Genes: SAMN05216199_2027 (A0A1H9UNU6)

Pathway: trehalose biosynthesis (glycan biosynthesis) in Pedococcus cremeus.
